Galactose metabolism in Bacteroides stercoris ERR2230162
Subsystem of AGORA2 Bacteroides stercoris ERR2230162, a genome-scale metabolic model of Bacteroides stercoris ERR2230162, version 2.01. It holds 5 reactions and 8 genes.

1. b-galactosidase (LACZ), EC 3.2.1.23
   Water + Lactose => D-Galactose + D-glucose  (cytosol)
   Genes: ERR2230162.contigs.RAST.CDS.2481 or ERR2230162.contigs.RAST.CDS.2716 or ERR2230162.contigs.RAST.CDS.3248 or ERR2230162.contigs.RAST.CDS.3099 or ERR2230162.contigs.RAST.CDS.3086 or ERR2230162.contigs.RAST.CDS.3081

2. Galactokinase (GALK), EC 2.7.1.6
   ATP + D-Galactose => ADP + D-galactopyranose 1-phosphate + proton  (cytosol)
   Genes: ERR2230162.contigs.RAST.CDS.731

3. UDPglucose-Hexose-1-Phosphate Uridylyltransferase (UGLT), EC 2.7.7.12
   D-galactopyranose 1-phosphate + UDPglucose <=> D-Glucose 1-phosphate + UDP-D-galactose(2-)  (cytosol)

4. UTP-Glucose-1-Phosphate Uridylyltransferase (GALU), EC 2.7.7.9
   D-Glucose 1-phosphate + proton + UTP <=> Diphosphate + UDPglucose  (cytosol)

5. UDPglucose 4-Epimerase (UDPG4E), EC 5.1.3.2
   UDPglucose <=> UDP-D-galactose(2-)  (cytosol)
   Genes: ERR2230162.contigs.RAST.CDS.3400